Pyridoxal 5'-phosphate salvage in Grimontia celer

Class: Cofactor metabolism. Proteins placed by automatic annotation (unreviewed entries).

Sub-pathway: pyridoxal 5'-phosphate from pyridoxine 5'-phosphate
Step 1 of 1: pyridoxal 5'-phosphate synthase (EC 1.4.3.5). Genes: pdxH (GCE9029_02215, A0A128F200)
  pyridoxine 5'-phosphate + O2 = pyridoxal 5'-phosphate + H2O2 [RHEA:15149]
  pyridoxamine 5'-phosphate + O2 + H2O = pyridoxal 5'-phosphate + H2O2 + NH4(+) [RHEA:15817]
